Murein Biosynthesis in Aliiroseovarius crassostreae CV919 312
Subsystem of EMBL GEMs Aliiroseovarius crassostreae CV919 312, a genome-scale metabolic model of Aliiroseovarius crassostreae CV919 312. It holds 11 reactions and 8 genes.
The model file names no subsystems; reactions are grouped by the subsystem or pathway that their identifiers have in BiGG, VMH, KEGG or MetaCyc, so a group may be only a fragment of its pathway.

- H2O + Two linked disacharide pentapeptide and tripeptide murein units (uncrosslinked, middle of chain) → D-Alanine + Two linked disacharide tetrapeptide and tripeptide murein units (uncrosslinked, middle of chain) in the periplasm. Murein D,D-carboxypeptidase (murein5p3p) (periplasm) (EC 3.4.16.4), encoded by WP_055189303.1 or WP_055192081.1.
- 2 Undecaprenyl-diphospho-N-acetylmuramoyl-(N-acetylglucosamine)-L-ala-D-glu-meso-2,6-diaminopimeloyl-D-ala-D-ala [cytosol] → 2 H+ [cytosol] + 2 Undecaprenyl diphosphate [cytosol] + Two linked disacharide pentapeptide murein units (uncrosslinked, middle of chain) [periplasm]. Murein polymerizing transglycosylase, encoded by WP_055187423.1 or WP_055191486.1 or WP_055191732.1 or (WP_055187423.1 and WP_055188236.1).
- Two linked disacharide pentapeptide murein units (uncrosslinked, middle of chain) → D-Alanine + Two disacharide linked murein units, pentapeptide crosslinked tetrapeptide (A2pm->D-ala) (middle of chain) in the periplasm. Murein crosslinking transpeptidase 1A:(A2pm->D-ala) (periplasm), encoded by WP_055187423.1 or WP_055188408.1.
- H2O + Two disacharide linked murein units, pentapeptide crosslinked tetrapeptide (A2pm->D-ala) (middle of chain) → D-Alanine + Two disacharide linked murein units, tetrapeptide corsslinked tetrapeptide (A2pm->D-ala) (middle of chain) in the periplasm. Murein D,D-carboxypeptidase (murein5px4p) (periplasm) (EC 3.4.16.4), encoded by WP_055189303.1 or WP_055192081.1.
- Two linked disacharide pentapeptide murein units (uncrosslinked, middle of chain) → D-Alanyl-D-alanine + Two disacharide linked murein units, pentapeptide corsslinked tripeptide (A2pm->A2pm) (middle of chain) in the periplasm. Murein crosslinking transpeptidase 1B:(A2pm->A2pm) (periplasm), encoded by WP_055187423.1 or WP_055188408.1.
- H2O + Two disacharide linked murein units, pentapeptide corsslinked tripeptide (A2pm->A2pm) (middle of chain) → D-Alanyl-D-alanine + Two disacharide linked murein units, tripeptide crosslinked tripeptide (A2pm->A2pm) (middle of chain) in the periplasm. Murein L,D-carboxypeptidase (murein5px3p) (periplasm) (EC 3.4.17.13), no gene assigned.
- H2O + Two linked disacharide pentapeptide murein units (uncrosslinked, middle of chain) → D-Alanine + Two linked disacharide pentapeptide and tetrapeptide murein units (uncrosslinked, middle of chain) in the periplasm. Murein D,D-carboxypeptidase (murein5p5p) (periplasm) (EC 3.4.16.4), encoded by WP_055189303.1 or WP_055192081.1.
- H2O + Two linked disacharide pentapeptide and tetrapeptide murein units (uncrosslinked, middle of chain) → D-Alanine + Two linked disacharide tetrapeptide murein units (uncrosslinked, middle of chain) in the periplasm. Murein D,D-carboxypeptidase (murein5p4p) (periplasm) (EC 3.4.16.4), encoded by WP_055189303.1 or WP_055192081.1.
- Undecaprenyl-diphospho-N-acetylmuramoyl-(N-acetylglucosamine)-L-ala-D-glu-meso-2,6-diaminopimeloyl-D-ala-D-ala [cytosol] + Two linked disacharide pentapeptide murein units (uncrosslinked, middle of chain) [periplasm] → H+ [cytosol] + Undecaprenyl diphosphate [cytosol] + Three linked disacharide pentapeptide murein units (uncrosslinked, middle of chain) [periplasm]. Murein polymerizing transglycosylase 2 (three linked units), encoded by WP_055187292.1 or WP_055187423.1 or (WP_055187423.1 and WP_055188236.1).
- Three linked disacharide pentapeptide murein units (uncrosslinked, middle of chain) → 2 D-Alanine + Three disacharide linked murein units (pentapeptide crosslinked tetrapeptide (A2pm->D-ala) tetrapeptide corsslinked tetrapeptide (A2pm->D-ala)) (middle of chain) in the periplasm. Murein crosslinking transpeptidase 1A:(A2pm->D-ala) (periplasm), encoded by WP_055187423.1 or WP_055188408.1.
- H2O + Three disacharide linked murein units (pentapeptide crosslinked tetrapeptide (A2pm->D-ala) tetrapeptide corsslinked tetrapeptide (A2pm->D-ala)) (middle of chain) → D-Alanine + Three disacharide linked murein units (tetrapeptide crosslinked tetrapeptide (A2pm->D-ala) & tetrapeptide corsslinked tetrapeptide (A2pm->D-ala)) (middle of chain) in the periplasm. Murein D,D-carboxypeptidase (murein5px4px4p) (periplasm) (EC 3.4.16.4), encoded by WP_055189303.1 or WP_055192081.1.